Pyruvate metabolism in Mycobacterium intermedium DSM 44049
Subsystem of EMBL GEMs Mycobacterium intermedium DSM 44049, a genome-scale metabolic model of Mycobacterium intermedium DSM 44049. It holds 12 reactions and 21 genes.
The model file names no subsystems; reactions are grouped by the subsystem or pathway that their identifiers have in BiGG, VMH, KEGG or MetaCyc, so a group may be only a fragment of its pathway.

- Acetate + ATP <-> Acetyl phosphate + ADP in the cytosol. Acetate kinase (EC 2.7.2.15), encoded by WP_069421041.1.
- Acetyl-CoA + Phosphate <-> Acetyl phosphate + CoA in the cytosol. Phosphotransacetylase (EC 2.3.1.8), encoded by WP_069421040.1.
- Acetate + ATP + CoA -> Acetyl-CoA + AMP + Diphosphate in the cytosol. Acetyl-CoA synthetase (EC 6.2.1.1), encoded by WP_069418016.1 or WP_069419964.1.
- Acetaldehyde + CoA + NAD+ <-> Acetyl-CoA + H+ + NADH in the cytosol. Acetaldehyde dehydrogenase (acetylating) (EC 1.2.1.10), encoded by WP_069419150.1 or WP_069421609.1.
- FAD + L-Malate -> FADH2 + Oxaloacetate in the cytosol. (S)-Malate:(acceptor) oxidoreductase (EC 1.1.5.4), encoded by WP_069417213.1.
- Reduced glutathione + D-Lactaldehyde + NAD+ <-> H+ + (R)-S-Lactoylglutathione + NADH in the cytosol. D-Lactaldehyde NAD+ oxidoreductase (glutathione-formylating), encoded by WP_069417971.1 or WP_069418545.1 or WP_069419745.1.
- D-Lactate + NAD+ <-> H+ + NADH + Pyruvate in the cytosol. D-lactate dehydrogenase (EC 1.1.1.28), no gene assigned.
- CoA + H+ + Pyruvate + Flavodoxin (oxidized) - obsolete -> Acetyl-CoA + CO2 + Flavodoxin (reduced) - obsolete in the cytosol. Pyruvate flavodoxin oxidoreductase (EC 1.2.7.-, 1.2.7.1), encoded by WP_069417291.1 and WP_069419090.1.
- H+ + Pyruvate -> Acetaldehyde + CO2 in the cytosol. Pyruvate decarboxylase (EC 4.1.1.1), encoded by WP_069417833.1.
- Acetaldehyde + H+ + NADH -> Ethanol + NAD+ in the cytosol. Alcohol dehydrogenase  reverse rxn  acetaldehyde   ethanol (EC 1.1.1.71), encoded by WP_069418243.1 or WP_069418376.1 or WP_069422263.1.
- Ethanol + NAD+ <-> Acetaldehyde + H+ + NADH in the cytosol. Alcohol dehydrogenase (ethanol) (EC 1.1.1.71), encoded by WP_069417275.1 or WP_069418243.1 or WP_069418339.1 or WP_069418376.1 or WP_069419745.1 or WP_069420263.1 or WP_069420510.1 or WP_069422263.1.
- L-Lactate + 2 Ferricytochrome c -> Pyruvate + 2 Ferrocytochrome c C42H53FeN8O6S2 in the cytosol. L LACD, encoded by WP_069420805.1.